fwgem Scytosiphon promiscuus MALE, a genome-scale metabolic model of Scytosiphon promiscuus: subsystems with one or two reactions (part 5 of 10)

4-aminobutanoate degradation III
- 4-aminobutanoate + 2-oxoglutarate ⇌ L-glutamate + succinate semialdehyde in the cytosol. 4-Aminobutanoate:2-oxoglutarate aminotransferase, encoded by S_promiscuus_M_contig3_8933_1.
- succinate semialdehyde + NAD(P)+ + H2O → NAD(P)H + succinate + 2 H+ in the cytosol. Succinate-semialdehyde:NAD+ oxidoreductase, encoded by (S_promiscuus_M_contig53_15395_1) or (S_promiscuus_M_contig2_4759_1).

4-aminobutanoate degradation I
- 4-aminobutanoate + 2-oxoglutarate ⇌ L-glutamate + succinate semialdehyde in the cytosol. 4-Aminobutanoate:2-oxoglutarate aminotransferase, encoded by S_promiscuus_M_contig3_8933_1.
- succinate semialdehyde + H2O + NAD+ → succinate + NADH + 2 H+ in the cytosol. Succinate-semialdehyde:NAD+ oxidoreductase, encoded by S_promiscuus_M_contig2_4759_1.

GABA shunt
- 4-aminobutanoate + 2-oxoglutarate ⇌ L-glutamate + succinate semialdehyde in the cytosol. 4-Aminobutanoate:2-oxoglutarate aminotransferase, encoded by S_promiscuus_M_contig3_8933_1.
- succinate semialdehyde + H2O + NAD+ → succinate + NADH + 2 H+ in the cytosol. Succinate-semialdehyde:NAD+ oxidoreductase, encoded by S_promiscuus_M_contig2_4759_1.

4-aminobutanoate degradation V
- 4-aminobutanoate + 2-oxoglutarate ⇌ L-glutamate + succinate semialdehyde in the cytosol. 4-Aminobutanoate:2-oxoglutarate aminotransferase, encoded by S_promiscuus_M_contig3_8933_1.
- H2O + L-glutamate + NAD+ ⇌ 2-oxoglutarate + ammonium + NADH + H+ in the cytosol. L-Glutamate:NAD+ oxidoreductase (deaminating), encoded by S_promiscuus_M_contig3_9394_1.

L-ascorbate biosynthesis VII (plants, D-galacturonate pathway)
- L-galactono-1,4-lactone + 2 an oxidized c-type cytochrome → L-ascorbate + 2 a reduced c-type cytochrome + 3 H+ in the cytosol. GLDHase, encoded by (S_promiscuus_M_contig47_13955_1) or (S_promiscuus_M_contig32_10344_1) or (S_promiscuus_M_contig47_13955_1 and S_promiscuus_M_contig15_3348_1).
- D-galactopyranuronate ⇌ aldehydo-D-galacturonate in the cytosol. RXN-14753, no gene assigned.

lacto-series glycosphingolipids biosynthesis
- a lactotetraosylceramide + GDP-β-L-fucose → a III2-α-fucosyllactotetraosylceramide + GDP + H+ in the cytosol. GDP fucose-lactose fucosyltransferase, encoded by (S_promiscuus_M_contig9_18859_1 and S_promiscuus_M_contig9_18858_1 and S_promiscuus_M_contig9_18857_1) or (S_promiscuus_M_contig9_18857_1) or (S_promiscuus_M_contig9_18859_1).
- UDP-α-D-galactose + a β-D-glucosyl-N-acylsphingosine → a lactosylceramide + H+ + UDP in the cytosol. 1-4 galactosyltransferase, encoded by S_promiscuus_M_contig5_14654_1.

pectin degradation II
- a homogalacturonan + H2O → a homogalacturonan + D-galactopyranuronate in the cytosol. Poly(1,4-alpha-D-galacturonate) galacturonohydrolase, encoded by (S_promiscuus_M_contig26_7706_1 and S_promiscuus_M_contig26_7705_1) or (S_promiscuus_M_contig26_7705_1).
- D-galactopyranuronate ⇌ aldehydo-D-galacturonate in the cytosol. RXN-14753, no gene assigned.

tetrahydrofolate salvage from 5,10-methenyltetrahydrofolate
- a 5,10-methenyltetrahydrofolate + H2O ⇌ an N10-formyltetrahydrofolate + H+ in the cytosol. 5,10-Methenyltetrahydrofolate 5-hydrolase(decyclizing), encoded by (S_promiscuus_M_contig4_12437_1) or (S_promiscuus_M_contig38_11764_1) or (S_promiscuus_M_contig5_14836_1) or (S_promiscuus_M_contig11_1699_1).
- an N10-formyltetrahydrofolate + N1-(5-phospho-β-D-ribosyl)glycinamide ⇌ a tetrahydrofolate + N2-formyl-N1-(5-phospho-β-D-ribosyl)glycinamide + H+ in the cytosol. 10-Formyltetrahydrofolate:5'-phosphoribosylglycinamide, encoded by S_promiscuus_M_contig5_14452_1.

GDP-D-rhamnose biosynthesis
- GDP-α-D-mannose → H2O + GDP-4-dehydro-α-D-rhamnose in the cytosol. GDPmannose 4,6-hydro-lyase, encoded by (S_promiscuus_M_contig10_1017_1 and S_promiscuus_M_contig7_17027_1) or (S_promiscuus_M_contig10_1017_1) or (S_promiscuus_M_contig7_17027_1).
- NAD(P)H + H+ + GDP-4-dehydro-α-D-rhamnose → GDP-α-D-rhamnose + NAD(P)+ in the cytosol. GDP-4-dehydro-D-rhamnose reductase, encoded by S_promiscuus_M_contig2_4752_1.

GDP-6-deoxy-D-talose biosynthesis
- GDP-α-D-mannose → H2O + GDP-4-dehydro-α-D-rhamnose in the cytosol. GDPmannose 4,6-hydro-lyase, encoded by (S_promiscuus_M_contig10_1017_1 and S_promiscuus_M_contig7_17027_1) or (S_promiscuus_M_contig10_1017_1) or (S_promiscuus_M_contig7_17027_1).
- GDP-4-dehydro-α-D-rhamnose + NAD(P)H + H+ → GDP-6-deoxy-α-D-talose + NAD(P)+ in the cytosol. GDP-4-dehydro-D-rhamnose reductase, encoded by S_promiscuus_M_contig2_4752_1.

GDP-L-colitose biosynthesis
- GDP-α-D-mannose → H2O + GDP-4-dehydro-α-D-rhamnose in the cytosol. GDPmannose 4,6-hydro-lyase, encoded by (S_promiscuus_M_contig10_1017_1 and S_promiscuus_M_contig7_17027_1) or (S_promiscuus_M_contig10_1017_1) or (S_promiscuus_M_contig7_17027_1).

GDP-D-perosamine biosynthesis
- GDP-α-D-mannose → H2O + GDP-4-dehydro-α-D-rhamnose in the cytosol. GDPmannose 4,6-hydro-lyase, encoded by (S_promiscuus_M_contig10_1017_1 and S_promiscuus_M_contig7_17027_1) or (S_promiscuus_M_contig10_1017_1) or (S_promiscuus_M_contig7_17027_1).

GDP-N-formyl-alpha-D-perosamine biosynthesis
- GDP-α-D-mannose → H2O + GDP-4-dehydro-α-D-rhamnose in the cytosol. GDPmannose 4,6-hydro-lyase, encoded by (S_promiscuus_M_contig10_1017_1 and S_promiscuus_M_contig7_17027_1) or (S_promiscuus_M_contig10_1017_1) or (S_promiscuus_M_contig7_17027_1).

GDP-L-fucose biosynthesis I (from GDP-D-mannose)
- GDP-α-D-mannose → H2O + GDP-4-dehydro-α-D-rhamnose in the cytosol. GDPmannose 4,6-hydro-lyase, encoded by (S_promiscuus_M_contig10_1017_1 and S_promiscuus_M_contig7_17027_1) or (S_promiscuus_M_contig10_1017_1) or (S_promiscuus_M_contig7_17027_1).

GDP-mycosamine biosynthesis
- GDP-α-D-mannose → H2O + GDP-4-dehydro-α-D-rhamnose in the cytosol. GDPmannose 4,6-hydro-lyase, encoded by (S_promiscuus_M_contig10_1017_1 and S_promiscuus_M_contig7_17027_1) or (S_promiscuus_M_contig10_1017_1) or (S_promiscuus_M_contig7_17027_1).

PWY-8225
- GDP-α-D-mannose → H2O + GDP-4-dehydro-α-D-rhamnose in the cytosol. GDPmannose 4,6-hydro-lyase, encoded by (S_promiscuus_M_contig10_1017_1 and S_promiscuus_M_contig7_17027_1) or (S_promiscuus_M_contig10_1017_1) or (S_promiscuus_M_contig7_17027_1).

UDP-alpha-D-glucose biosynthesis I
- UTP + α-D-glucopyranose 1-phosphate + H+ ⇌ UDP-α-D-glucose + diphosphate in the cytosol. UTP:alpha-D-glucose-1-phosphate uridylyltransferase, encoded by (S_promiscuus_M_contig25_7391_1) or (S_promiscuus_M_contig5_14784_1) or (S_promiscuus_M_contig23_6792_1) or (S_promiscuus_M_contig31_9950_1) or (S_promiscuus_M_contig20_5825_1).
- α-D-glucopyranose 1-phosphate ⇌ D-glucopyranose 6-phosphate in the cytosol. alpha-D-Glucose 1-phosphate 1,6-phosphomutase, encoded by (S_promiscuus_M_contig2_5103_1) or (S_promiscuus_M_contig21_6187_1) or (S_promiscuus_M_contig23_6792_1) or (S_promiscuus_M_contig9_19002_1) or (S_promiscuus_M_contig74_17720_1).

trehalose degradation V
- D-glucopyranose + ATP → D-glucopyranose 6-phosphate + ADP + H+ in the cytosol. ATP:D-glucose 6-phosphotransferase, encoded by (S_promiscuus_M_contig13_2356_1) or (S_promiscuus_M_contig8_17960_1) or (S_promiscuus_M_contig28_8276_1).
- α-D-glucopyranose 1-phosphate ⇌ D-glucopyranose 6-phosphate in the cytosol. alpha-D-Glucose 1-phosphate 1,6-phosphomutase, encoded by (S_promiscuus_M_contig2_5103_1) or (S_promiscuus_M_contig21_6187_1) or (S_promiscuus_M_contig23_6792_1) or (S_promiscuus_M_contig9_19002_1) or (S_promiscuus_M_contig74_17720_1).

trehalose degradation I (low osmolarity)
- D-glucopyranose + ATP → D-glucopyranose 6-phosphate + ADP + H+ in the cytosol. ATP:D-glucose 6-phosphotransferase, encoded by (S_promiscuus_M_contig13_2356_1) or (S_promiscuus_M_contig8_17960_1) or (S_promiscuus_M_contig28_8276_1).

GDP-glucose biosynthesis
- D-glucopyranose + ATP → D-glucopyranose 6-phosphate + ADP + H+ in the cytosol. ATP:D-glucose 6-phosphotransferase, encoded by (S_promiscuus_M_contig13_2356_1) or (S_promiscuus_M_contig8_17960_1) or (S_promiscuus_M_contig28_8276_1).
- α-D-glucopyranose 1-phosphate ⇌ D-glucopyranose 6-phosphate in the cytosol. alpha-D-Glucose 1-phosphate 1,6-phosphomutase, encoded by (S_promiscuus_M_contig2_5103_1) or (S_promiscuus_M_contig21_6187_1) or (S_promiscuus_M_contig23_6792_1) or (S_promiscuus_M_contig9_19002_1) or (S_promiscuus_M_contig74_17720_1).

trehalose degradation IV
- D-glucopyranose + ATP → D-glucopyranose 6-phosphate + ADP + H+ in the cytosol. ATP:D-glucose 6-phosphotransferase, encoded by (S_promiscuus_M_contig13_2356_1) or (S_promiscuus_M_contig8_17960_1) or (S_promiscuus_M_contig28_8276_1).

trehalose degradation II (cytosolic)
- D-glucopyranose + ATP → D-glucopyranose 6-phosphate + ADP + H+ in the cytosol. ATP:D-glucose 6-phosphotransferase, encoded by (S_promiscuus_M_contig13_2356_1) or (S_promiscuus_M_contig8_17960_1) or (S_promiscuus_M_contig28_8276_1).
- α,α-trehalose + H2O → β-D-glucopyranose + α-D-glucopyranose in the cytosol. alpha,alpha-trehalase, encoded by (S_promiscuus_M_contig29_8477_1) or (S_promiscuus_M_contig29_8511_1) or (S_promiscuus_M_contig45_13677_1) or (S_promiscuus_M_contig37_11328_1) or (S_promiscuus_M_contig13_2271_1).

sorbitol biosynthesis II
- D-glucono-1,5-lactone + H2O → H+ + D-gluconate in the cytosol. D-Glucono-1,5-lactone lactonohydrolase, encoded by (S_promiscuus_M_contig45_13736_1) or (S_promiscuus_M_contig1_715_1) or (S_promiscuus_M_contig28_8349_1) or (S_promiscuus_M_contig26_7700_1).
- ATP + D-gluconate → H+ + D-gluconate 6-phosphate + ADP in the cytosol. ATP:D-Gluconate 6-phosphotransferase, encoded by S_promiscuus_M_contig3_9391_1.

D-gluconate degradation
- ATP + D-gluconate → H+ + D-gluconate 6-phosphate + ADP in the cytosol. ATP:D-Gluconate 6-phosphotransferase, encoded by S_promiscuus_M_contig3_9391_1.

L-ascorbate biosynthesis VI (engineered pathway)
- D-glucono-1,5-lactone + H2O → H+ + D-gluconate in the cytosol. D-Glucono-1,5-lactone lactonohydrolase, encoded by (S_promiscuus_M_contig45_13736_1) or (S_promiscuus_M_contig1_715_1) or (S_promiscuus_M_contig28_8349_1) or (S_promiscuus_M_contig26_7700_1).

glucose degradation (oxidative)
- D-glucono-1,5-lactone + H2O → H+ + D-gluconate in the cytosol. D-Glucono-1,5-lactone lactonohydrolase, encoded by (S_promiscuus_M_contig45_13736_1) or (S_promiscuus_M_contig1_715_1) or (S_promiscuus_M_contig28_8349_1) or (S_promiscuus_M_contig26_7700_1).

L-glutamate degradation I
- H2O + L-glutamate + NAD+ ⇌ 2-oxoglutarate + ammonium + NADH + H+ in the cytosol. L-Glutamate:NAD+ oxidoreductase (deaminating), encoded by S_promiscuus_M_contig3_9394_1.

ethene biosynthesis IV (engineered)
- H2O + L-glutamate + NAD+ ⇌ 2-oxoglutarate + ammonium + NADH + H+ in the cytosol. L-Glutamate:NAD+ oxidoreductase (deaminating), encoded by S_promiscuus_M_contig3_9394_1.

L-glutamate degradation XI (reductive Stickland reaction)
- H2O + L-glutamate + NAD+ ⇌ 2-oxoglutarate + ammonium + NADH + H+ in the cytosol. L-Glutamate:NAD+ oxidoreductase (deaminating), encoded by S_promiscuus_M_contig3_9394_1.
- (R)-2-hydroxyglutarate + NAD+ ⇌ 2-oxoglutarate + NADH + H+ in the cytosol. KETOGLUTREDUCT-RXN, encoded by (S_promiscuus_M_contig6_16363_1) or (S_promiscuus_M_contig7_17466_1) or (S_promiscuus_M_contig10_747_1).

ammonia assimilation cycle II
- 2-oxoglutarate + L-glutamine + 2 a reduced ferredoxin [iron-sulfur] cluster + 2 H+ → 2 L-glutamate + 2 an oxidized ferredoxin [iron-sulfur] cluster in the cytosol. L-glutamate:ferredoxin oxidoreductase (transaminating), encoded by (S_promiscuus_M_contig4_12645_1) or (S_promiscuus_M_contig13_2353_1).
- ammonium + L-glutamate + ATP → H+ + L-glutamine + ADP + phosphate in the cytosol. L-Glutamate:ammonia ligase (ADP-forming), encoded by (S_promiscuus_M_contig23_6666_1) or (S_promiscuus_M_contig11_1447_1) or (S_promiscuus_M_contig59_15921_1) or (S_promiscuus_M_contig2_5012_1).

L-glutamate biosynthesis V
- 2-oxoglutarate + L-glutamine + 2 a reduced ferredoxin [iron-sulfur] cluster + 2 H+ → 2 L-glutamate + 2 an oxidized ferredoxin [iron-sulfur] cluster in the cytosol. L-glutamate:ferredoxin oxidoreductase (transaminating), encoded by (S_promiscuus_M_contig4_12645_1) or (S_promiscuus_M_contig13_2353_1).

L-glutamate biosynthesis IV
- L-glutamine + 2-oxoglutarate + NADH + H+ → 2 L-glutamate + NAD+ in the cytosol. L-glutamate:NAD+ oxidoreductase (transaminating), encoded by (S_promiscuus_M_contig4_12645_1) or (S_promiscuus_M_contig13_2353_1) or (S_promiscuus_M_contig14_2789_1) or (S_promiscuus_M_contig14_2789_1 and S_promiscuus_M_contig13_2353_1).

ammonia assimilation cycle I
- L-glutamine + 2-oxoglutarate + NADH + H+ → 2 L-glutamate + NAD+ in the cytosol. L-glutamate:NAD+ oxidoreductase (transaminating), encoded by (S_promiscuus_M_contig4_12645_1) or (S_promiscuus_M_contig13_2353_1) or (S_promiscuus_M_contig14_2789_1) or (S_promiscuus_M_contig14_2789_1 and S_promiscuus_M_contig13_2353_1).
- ammonium + L-glutamate + ATP → H+ + L-glutamine + ADP + phosphate in the cytosol. L-Glutamate:ammonia ligase (ADP-forming), encoded by (S_promiscuus_M_contig23_6666_1) or (S_promiscuus_M_contig11_1447_1) or (S_promiscuus_M_contig59_15921_1) or (S_promiscuus_M_contig2_5012_1).

L-glutamine degradation II
- L-glutamine + 2-oxoglutarate + NADPH + H+ → 2 L-glutamate + NADP+ in the cytosol. L-Glutamate:NADP+ oxidoreductase (transaminating), encoded by (S_promiscuus_M_contig13_2353_1) or (S_promiscuus_M_contig4_12645_1) or (S_promiscuus_M_contig14_2789_1) or (S_promiscuus_M_contig14_2789_1 and S_promiscuus_M_contig13_2353_1).

L-glutamine biosynthesis I
- ammonium + L-glutamate + ATP → H+ + L-glutamine + ADP + phosphate in the cytosol. L-Glutamate:ammonia ligase (ADP-forming), encoded by (S_promiscuus_M_contig23_6666_1) or (S_promiscuus_M_contig11_1447_1) or (S_promiscuus_M_contig59_15921_1) or (S_promiscuus_M_contig2_5012_1).

ammonia assimilation cycle III
- ammonium + L-glutamate + ATP → H+ + L-glutamine + ADP + phosphate in the cytosol. L-Glutamate:ammonia ligase (ADP-forming), encoded by (S_promiscuus_M_contig23_6666_1) or (S_promiscuus_M_contig11_1447_1) or (S_promiscuus_M_contig59_15921_1) or (S_promiscuus_M_contig2_5012_1).

L-aspartate degradation II (aerobic)
- ammonium + L-glutamate + ATP → H+ + L-glutamine + ADP + phosphate in the cytosol. L-Glutamate:ammonia ligase (ADP-forming), encoded by (S_promiscuus_M_contig23_6666_1) or (S_promiscuus_M_contig11_1447_1) or (S_promiscuus_M_contig59_15921_1) or (S_promiscuus_M_contig2_5012_1).

L-aspartate degradation III (anaerobic)
- ammonium + L-glutamate + ATP → H+ + L-glutamine + ADP + phosphate in the cytosol. L-Glutamate:ammonia ligase (ADP-forming), encoded by (S_promiscuus_M_contig23_6666_1) or (S_promiscuus_M_contig11_1447_1) or (S_promiscuus_M_contig59_15921_1) or (S_promiscuus_M_contig2_5012_1).

glutathione biosynthesis
- L-glutamate + L-cysteine + ATP → γ-L-glutamyl-L-cysteine + ADP + phosphate + H+ in the cytosol. L-Glutamate:L-cysteine gamma-ligase (ADP-forming), encoded by (S_promiscuus_M_contig6_16456_1) or (S_promiscuus_M_contig20_5771_1).
- glycine + γ-L-glutamyl-L-cysteine + ATP → glutathione + ADP + phosphate + H+ in the cytosol. gamma-L-Glutamyl-L-cysteine:glycine ligase (ADP-forming), encoded by S_promiscuus_M_contig28_8102_1.

ergothioneine biosynthesis I (bacteria)
- L-glutamate + L-cysteine + ATP → γ-L-glutamyl-L-cysteine + ADP + phosphate + H+ in the cytosol. L-Glutamate:L-cysteine gamma-ligase (ADP-forming), encoded by (S_promiscuus_M_contig6_16456_1) or (S_promiscuus_M_contig20_5771_1).

homoglutathione biosynthesis
- L-glutamate + L-cysteine + ATP → γ-L-glutamyl-L-cysteine + ADP + phosphate + H+ in the cytosol. L-Glutamate:L-cysteine gamma-ligase (ADP-forming), encoded by (S_promiscuus_M_contig6_16456_1) or (S_promiscuus_M_contig20_5771_1).

L-glutamate biosynthesis III
- L-glutamate + H2O + NADP+ ⇌ ammonium + 2-oxoglutarate + NADPH + H+ in the cytosol. L-Glutamate:NADP+ oxidoreductase (deaminating), encoded by (S_promiscuus_M_contig3_8950_1) or (S_promiscuus_M_contig42_13204_1).

glycerol degradation I
- glycerol + ATP ⇌ H+ + sn-glycerol 3-phosphate + ADP in the cytosol. ATP:glycerol 3-phosphotransferase, encoded by S_promiscuus_M_contig19_4489_1.
- an electron-transfer quinone + sn-glycerol 3-phosphate → an electron-transfer quinol + glycerone phosphate in the cytosol. DL-glycerol 3-phosphate oxidase (misleading), encoded by (S_promiscuus_M_contig21_6176_1) or (S_promiscuus_M_contig9_18843_1) or (S_promiscuus_M_contig20_5937_1) or (S_promiscuus_M_contig21_6168_1).

glycerol degradation II
- dihydroxyacetone + ATP → H+ + glycerone phosphate + ADP in the cytosol. ATP:glycerone phosphotransferase, encoded by S_promiscuus_M_contig30_9597_1.

cylindrospermopsin biosynthesis
- L-arginine + glycine → L-ornithine + guanidinoacetate in the cytosol. L-Arginine:glycine amidinotransferase, encoded by S_promiscuus_M_contig5_14594_1.

guadinomine B biosynthesis
- L-arginine + glycine → L-ornithine + guanidinoacetate in the cytosol. L-Arginine:glycine amidinotransferase, encoded by S_promiscuus_M_contig5_14594_1.

creatine biosynthesis
- L-arginine + glycine → L-ornithine + guanidinoacetate in the cytosol. L-Arginine:glycine amidinotransferase, encoded by S_promiscuus_M_contig5_14594_1.
- S-adenosyl-L-methionine + guanidinoacetate → H+ + S-adenosyl-L-homocysteine + creatine in the cytosol. S-Adenosyl-L-methionine:guanidinoacetate N-methyltransferase, encoded by S_promiscuus_M_contig6_16536_1.

glycogen biosynthesis II (from UDP-D-Glucose)
- UDP-α-D-glucose + a → an α-D-glucosyl-[glycogenin] + UDP + H+ in the cytosol. GLYCOGENIN-GLUCOSYLTRANSFERASE-RXN, encoded by (S_promiscuus_M_contig45_13710_1) or (S_promiscuus_M_contig10_963_1) or (S_promiscuus_M_contig22_6561_1) or (S_promiscuus_M_contig4_12724_1) or (S_promiscuus_M_contig10_964_1).
- UDP-α-D-glucose + an α-D-glucosyl-[glycogenin] → (1,4-α-D-glucosyl)n-glucosyl glucogenin + UDP + H+ in the cytosol. RXN-7667, encoded by (S_promiscuus_M_contig45_13710_1) or (S_promiscuus_M_contig10_963_1) or (S_promiscuus_M_contig22_6561_1) or (S_promiscuus_M_contig4_12724_1) or (S_promiscuus_M_contig10_964_1).

glycogen biosynthesis I (from ADP-D-Glucose)
- α-D-glucopyranose 1-phosphate ⇌ D-glucopyranose 6-phosphate in the cytosol. alpha-D-Glucose 1-phosphate 1,6-phosphomutase, encoded by (S_promiscuus_M_contig2_5103_1) or (S_promiscuus_M_contig21_6187_1) or (S_promiscuus_M_contig23_6792_1) or (S_promiscuus_M_contig9_19002_1) or (S_promiscuus_M_contig74_17720_1).
- ADP-α-D-glucose + a (1→4)-α-D-glucan ⇌ ADP + a (1→4)-α-D-glucan in the cytosol. ADP-glucose:1,4-alpha-D-glucan 4-alpha-D-glucosyltransferase, encoded by S_promiscuus_M_contig38_11756_1.

L-arabinose degradation IV
- glycolate + NAD+ ⇌ H+ + NADH + glyoxylate in the cytosol. Glycolate:NAD+ oxidoreductase, encoded by (S_promiscuus_M_contig1_596_1) or (S_promiscuus_M_contig48_14014_1).
- acetyl-CoA + H2O + glyoxylate → H+ + (S)-malate + coenzyme A in the cytosol. L-Malate glyoxylate-lyase (CoA-acetylating), encoded by S_promiscuus_M_contig5_14646_1.

D-xylose degradation IV
- glycolate + NAD+ ⇌ H+ + NADH + glyoxylate in the cytosol. Glycolate:NAD+ oxidoreductase, encoded by (S_promiscuus_M_contig1_596_1) or (S_promiscuus_M_contig48_14014_1).
- acetyl-CoA + H2O + glyoxylate → H+ + (S)-malate + coenzyme A in the cytosol. L-Malate glyoxylate-lyase (CoA-acetylating), encoded by S_promiscuus_M_contig5_14646_1.

glycolate and glyoxylate degradation I
- an oxidized electron carrier + glycolate → a reduced two electron carrier + glyoxylate in the cytosol. glycolate dehydrogenase, encoded by S_promiscuus_M_contig77_17776_1.

glycolate and glyoxylate degradation II
- an oxidized electron carrier + glycolate → a reduced two electron carrier + glyoxylate in the cytosol. glycolate dehydrogenase, encoded by S_promiscuus_M_contig77_17776_1.
- acetyl-CoA + H2O + glyoxylate → H+ + (S)-malate + coenzyme A in the cytosol. L-Malate glyoxylate-lyase (CoA-acetylating), encoded by S_promiscuus_M_contig5_14646_1.

glycolate and glyoxylate degradation III
- an oxidized electron carrier + glycolate → a reduced two electron carrier + glyoxylate in the cytosol. glycolate dehydrogenase, encoded by S_promiscuus_M_contig77_17776_1.

glycerophosphodiester degradation
- a glycerophosphodiester + H2O → an alcohol + sn-glycerol 3-phosphate + H+ in the cytosol. GLYCPDIESTER-RXN, encoded by (S_promiscuus_M_contig39_11908_1) or (S_promiscuus_M_contig25_7407_1).
- an electron-transfer quinone + sn-glycerol 3-phosphate → an electron-transfer quinol + glycerone phosphate in the cytosol. DL-glycerol 3-phosphate oxidase (misleading), encoded by (S_promiscuus_M_contig21_6176_1) or (S_promiscuus_M_contig9_18843_1) or (S_promiscuus_M_contig20_5937_1) or (S_promiscuus_M_contig21_6168_1).

glycine biosynthesis I
- L-serine + a tetrahydrofolate ⇌ glycine + a 5,10-methylenetetrahydrofolate + H2O in the cytosol. 5,10-Methylenetetrahydrofolate:glycine hydroxymethyltransferase, encoded by (S_promiscuus_M_contig4_12248_1) or (S_promiscuus_M_contig56_15695_1) or (S_promiscuus_M_contig26_7518_1) or (S_promiscuus_M_contig26_7518_1 and S_promiscuus_M_contig56_15695_1).

methylglyoxal degradation I
- (R)-S-lactoylglutathione ⇌ methylglyoxal + glutathione in the cytosol. (R)-S-Lactoylglutathione methylglyoxal-lyase (isomerizing), encoded by (S_promiscuus_M_contig13_2321_1) or (S_promiscuus_M_contig57_15780_1) or (S_promiscuus_M_contig3_8953_1) or (S_promiscuus_M_contig18_4325_1) or (S_promiscuus_M_contig44_13474_1).
- (R)-S-lactoylglutathione + H2O → H+ + glutathione + (R)-lactate in the cytosol. S-(2-Hydroxyacyl)glutathione hydrolase, encoded by (S_promiscuus_M_contig35_10878_1) or (S_promiscuus_M_contig3_8725_1) or (S_promiscuus_M_contig3_8725_1 and S_promiscuus_M_contig35_10878_1).

mono-trans, poly-cis decaprenyl phosphate biosynthesis
- 3-methylbut-3-en-1-yl diphosphate ⇌ prenyl diphosphate in the cytosol. Isopentenyl-diphosphate delta3-delta2-isomerase, encoded by (S_promiscuus_M_contig10_752_1) or (S_promiscuus_M_contig28_8329_1) or (S_promiscuus_M_contig14_2999_1).
- prenyl diphosphate + 3-methylbut-3-en-1-yl diphosphate → geranyl diphosphate + diphosphate in the cytosol. prenyltransferase, encoded by (S_promiscuus_M_contig6_16557_1) or (S_promiscuus_M_contig19_4616_1) or (S_promiscuus_M_contig56_15713_1) or (S_promiscuus_M_contig2_5465_1) or (S_promiscuus_M_contig17_4034_1) or (S_promiscuus_M_contig30_9818_1) or (S_promiscuus_M_contig71_17610_1) or (S_promiscuus_M_contig7_17177_1) or (S_promiscuus_M_contig9_18798_1) or (S_promiscuus_M_contig32_10246_1) or (S_promiscuus_M_contig3_8977_1) or (S_promiscuus_M_contig6_15980_1) or (S_promiscuus_M_contig8_18200_1) or (S_promiscuus_M_contig5_14733_1) or (S_promiscuus_M_contig10_752_1) or (S_promiscuus_M_contig22_6422_1) or (S_promiscuus_M_contig15_3287_1) or (S_promiscuus_M_contig13_2198_1) or (S_promiscuus_M_contig23_6828_1) or (S_promiscuus_M_contig30_9818_1 and S_promiscuus_M_contig6_16557_1) or (S_promiscuus_M_contig18_4175_1).

ipsdienol biosynthesis
- prenyl diphosphate + 3-methylbut-3-en-1-yl diphosphate → geranyl diphosphate + diphosphate in the cytosol. prenyltransferase, encoded by (S_promiscuus_M_contig6_16557_1) or (S_promiscuus_M_contig19_4616_1) or (S_promiscuus_M_contig56_15713_1) or (S_promiscuus_M_contig2_5465_1) or (S_promiscuus_M_contig17_4034_1) or (S_promiscuus_M_contig30_9818_1) or (S_promiscuus_M_contig71_17610_1) or (S_promiscuus_M_contig7_17177_1) or (S_promiscuus_M_contig9_18798_1) or (S_promiscuus_M_contig32_10246_1) or (S_promiscuus_M_contig3_8977_1) or (S_promiscuus_M_contig6_15980_1) or (S_promiscuus_M_contig8_18200_1) or (S_promiscuus_M_contig5_14733_1) or (S_promiscuus_M_contig10_752_1) or (S_promiscuus_M_contig22_6422_1) or (S_promiscuus_M_contig15_3287_1) or (S_promiscuus_M_contig13_2198_1) or (S_promiscuus_M_contig23_6828_1) or (S_promiscuus_M_contig30_9818_1 and S_promiscuus_M_contig6_16557_1) or (S_promiscuus_M_contig18_4175_1).

viridicatumtoxin biosynthesis
- prenyl diphosphate + 3-methylbut-3-en-1-yl diphosphate → geranyl diphosphate + diphosphate in the cytosol. prenyltransferase, encoded by (S_promiscuus_M_contig6_16557_1) or (S_promiscuus_M_contig19_4616_1) or (S_promiscuus_M_contig56_15713_1) or (S_promiscuus_M_contig2_5465_1) or (S_promiscuus_M_contig17_4034_1) or (S_promiscuus_M_contig30_9818_1) or (S_promiscuus_M_contig71_17610_1) or (S_promiscuus_M_contig7_17177_1) or (S_promiscuus_M_contig9_18798_1) or (S_promiscuus_M_contig32_10246_1) or (S_promiscuus_M_contig3_8977_1) or (S_promiscuus_M_contig6_15980_1) or (S_promiscuus_M_contig8_18200_1) or (S_promiscuus_M_contig5_14733_1) or (S_promiscuus_M_contig10_752_1) or (S_promiscuus_M_contig22_6422_1) or (S_promiscuus_M_contig15_3287_1) or (S_promiscuus_M_contig13_2198_1) or (S_promiscuus_M_contig23_6828_1) or (S_promiscuus_M_contig30_9818_1 and S_promiscuus_M_contig6_16557_1) or (S_promiscuus_M_contig18_4175_1).

(3S)-linalool biosynthesis
- prenyl diphosphate + 3-methylbut-3-en-1-yl diphosphate → geranyl diphosphate + diphosphate in the cytosol. prenyltransferase, encoded by (S_promiscuus_M_contig6_16557_1) or (S_promiscuus_M_contig19_4616_1) or (S_promiscuus_M_contig56_15713_1) or (S_promiscuus_M_contig2_5465_1) or (S_promiscuus_M_contig17_4034_1) or (S_promiscuus_M_contig30_9818_1) or (S_promiscuus_M_contig71_17610_1) or (S_promiscuus_M_contig7_17177_1) or (S_promiscuus_M_contig9_18798_1) or (S_promiscuus_M_contig32_10246_1) or (S_promiscuus_M_contig3_8977_1) or (S_promiscuus_M_contig6_15980_1) or (S_promiscuus_M_contig8_18200_1) or (S_promiscuus_M_contig5_14733_1) or (S_promiscuus_M_contig10_752_1) or (S_promiscuus_M_contig22_6422_1) or (S_promiscuus_M_contig15_3287_1) or (S_promiscuus_M_contig13_2198_1) or (S_promiscuus_M_contig23_6828_1) or (S_promiscuus_M_contig30_9818_1 and S_promiscuus_M_contig6_16557_1) or (S_promiscuus_M_contig18_4175_1).

(3R)-linalool biosynthesis
- prenyl diphosphate + 3-methylbut-3-en-1-yl diphosphate → geranyl diphosphate + diphosphate in the cytosol. prenyltransferase, encoded by (S_promiscuus_M_contig6_16557_1) or (S_promiscuus_M_contig19_4616_1) or (S_promiscuus_M_contig56_15713_1) or (S_promiscuus_M_contig2_5465_1) or (S_promiscuus_M_contig17_4034_1) or (S_promiscuus_M_contig30_9818_1) or (S_promiscuus_M_contig71_17610_1) or (S_promiscuus_M_contig7_17177_1) or (S_promiscuus_M_contig9_18798_1) or (S_promiscuus_M_contig32_10246_1) or (S_promiscuus_M_contig3_8977_1) or (S_promiscuus_M_contig6_15980_1) or (S_promiscuus_M_contig8_18200_1) or (S_promiscuus_M_contig5_14733_1) or (S_promiscuus_M_contig10_752_1) or (S_promiscuus_M_contig22_6422_1) or (S_promiscuus_M_contig15_3287_1) or (S_promiscuus_M_contig13_2198_1) or (S_promiscuus_M_contig23_6828_1) or (S_promiscuus_M_contig30_9818_1 and S_promiscuus_M_contig6_16557_1) or (S_promiscuus_M_contig18_4175_1).

linalool biosynthesis I
- prenyl diphosphate + 3-methylbut-3-en-1-yl diphosphate → geranyl diphosphate + diphosphate in the cytosol. prenyltransferase, encoded by (S_promiscuus_M_contig6_16557_1) or (S_promiscuus_M_contig19_4616_1) or (S_promiscuus_M_contig56_15713_1) or (S_promiscuus_M_contig2_5465_1) or (S_promiscuus_M_contig17_4034_1) or (S_promiscuus_M_contig30_9818_1) or (S_promiscuus_M_contig71_17610_1) or (S_promiscuus_M_contig7_17177_1) or (S_promiscuus_M_contig9_18798_1) or (S_promiscuus_M_contig32_10246_1) or (S_promiscuus_M_contig3_8977_1) or (S_promiscuus_M_contig6_15980_1) or (S_promiscuus_M_contig8_18200_1) or (S_promiscuus_M_contig5_14733_1) or (S_promiscuus_M_contig10_752_1) or (S_promiscuus_M_contig22_6422_1) or (S_promiscuus_M_contig15_3287_1) or (S_promiscuus_M_contig13_2198_1) or (S_promiscuus_M_contig23_6828_1) or (S_promiscuus_M_contig30_9818_1 and S_promiscuus_M_contig6_16557_1) or (S_promiscuus_M_contig18_4175_1).

geranyl diphosphate biosynthesis
- prenyl diphosphate + 3-methylbut-3-en-1-yl diphosphate → geranyl diphosphate + diphosphate in the cytosol. prenyltransferase, encoded by (S_promiscuus_M_contig6_16557_1) or (S_promiscuus_M_contig19_4616_1) or (S_promiscuus_M_contig56_15713_1) or (S_promiscuus_M_contig2_5465_1) or (S_promiscuus_M_contig17_4034_1) or (S_promiscuus_M_contig30_9818_1) or (S_promiscuus_M_contig71_17610_1) or (S_promiscuus_M_contig7_17177_1) or (S_promiscuus_M_contig9_18798_1) or (S_promiscuus_M_contig32_10246_1) or (S_promiscuus_M_contig3_8977_1) or (S_promiscuus_M_contig6_15980_1) or (S_promiscuus_M_contig8_18200_1) or (S_promiscuus_M_contig5_14733_1) or (S_promiscuus_M_contig10_752_1) or (S_promiscuus_M_contig22_6422_1) or (S_promiscuus_M_contig15_3287_1) or (S_promiscuus_M_contig13_2198_1) or (S_promiscuus_M_contig23_6828_1) or (S_promiscuus_M_contig30_9818_1 and S_promiscuus_M_contig6_16557_1) or (S_promiscuus_M_contig18_4175_1).

tetrahydromonapterin biosynthesis
- GTP + H2O → H+ + formate + 7,8-dihydroneopterin 3'-triphosphate in the cytosol. GTP 7,8-8,9-dihydrolase, encoded by S_promiscuus_M_contig13_2600_1.

preQ0 biosynthesis
- GTP + H2O → H+ + formate + 7,8-dihydroneopterin 3'-triphosphate in the cytosol. GTP 7,8-8,9-dihydrolase, encoded by S_promiscuus_M_contig13_2600_1.

guanine and guanosine salvage II
- guanosine + H2O → D-ribofuranose + guanine in the cytosol. guanosine hydrolase, encoded by (S_promiscuus_M_contig26_7648_1) or (S_promiscuus_M_contig4_12260_1) or (S_promiscuus_M_contig5_14620_1 and S_promiscuus_M_contig5_14621_1).
- guanine + 5-phospho-α-D-ribose 1-diphosphate → GMP + diphosphate in the cytosol. GMP:pyrophosphate phosphoribosyltransferase, encoded by S_promiscuus_M_contig2_5128_1.

guanine and guanosine salvage
- guanine + 5-phospho-α-D-ribose 1-diphosphate → GMP + diphosphate in the cytosol. GMP:pyrophosphate phosphoribosyltransferase, encoded by S_promiscuus_M_contig2_5128_1.

6-hydroxymethyl-dihydropterin diphosphate biosynthesis II (Methanocaldococcus)
- D-erythro-7,8-dihydroneopterin → glycolaldehyde + 6-(hydroxymethyl)-7,8-dihydropterin in the cytosol. 2-Amino-4-hydroxy-6-(D-erythro-1,2,3-trihydroxypropyl)-7,8-, encoded by S_promiscuus_M_contig5_14987_1.
- 6-(hydroxymethyl)-7,8-dihydropterin + ATP → H+ + (7,8-dihydropterin-6-yl)methyl diphosphate + AMP in the cytosol. ATP:2-amino-4-hydroxy-6-hydroxymethyl-7,8-dihydropteridine, encoded by S_promiscuus_M_contig5_14987_1.

tetrahydromethanopterin biosynthesis
- D-erythro-7,8-dihydroneopterin → glycolaldehyde + 6-(hydroxymethyl)-7,8-dihydropterin in the cytosol. 2-Amino-4-hydroxy-6-(D-erythro-1,2,3-trihydroxypropyl)-7,8-, encoded by S_promiscuus_M_contig5_14987_1.
- 6-[1-hydroxyethyl]-7-methyl-7,8-dihydropterin + ATP → AMP + [1-(2-amino-7-methyl-4-oxo-7,8-dihydro-3H-pteridin-6-yl)]ethyl diphosphate + H+ in the cytosol. RXN-15733, encoded by S_promiscuus_M_contig5_14987_1.

6-hydroxymethyl-dihydropterin diphosphate biosynthesis V (Pyrococcus)
- 6-(hydroxymethyl)-7,8-dihydropterin + ATP → H+ + (7,8-dihydropterin-6-yl)methyl diphosphate + AMP in the cytosol. ATP:2-amino-4-hydroxy-6-hydroxymethyl-7,8-dihydropteridine, encoded by S_promiscuus_M_contig5_14987_1.

tetrahydrofolate biosynthesis II
- (7,8-dihydropterin-6-yl)methyl diphosphate + 4-aminobenzoate → 7,8-dihydropteroate + diphosphate in the cytosol. 2-Amino-4-hydroxy-6-hydroxymethyl-7,8-dihydropteridine-, encoded by S_promiscuus_M_contig5_14987_1.
- L-glutamate + tetrahydropteroate + ATP → 5,6,7,8-tetrahydrofolate + phosphate + ADP + H+ in the cytosol. RXN2DNV-43, encoded by (S_promiscuus_M_contig24_7169_1) or (S_promiscuus_M_contig4_12216_1).

heme a biosynthesis
- (2E,6E)-farnesyl diphosphate + H2O + protoheme → ferroheme o + diphosphate in the cytosol. heme o biosynthesis, encoded by S_promiscuus_M_contig22_6422_1.

acyl carrier protein metabolism
- all apo-acyl carrier proteins + coenzyme A → adenosine 3',5'-bisphosphate + all holo-acyl carrier proteins + H+ in the cytosol. holo-[acyl-carrier-protein] synthase, encoded by S_promiscuus_M_contig3_9131_1.

acyl carrier protein activation
- all apo-acyl carrier proteins + coenzyme A → adenosine 3',5'-bisphosphate + all holo-acyl carrier proteins + H+ in the cytosol. holo-[acyl-carrier-protein] synthase, encoded by S_promiscuus_M_contig3_9131_1.

cytochrome c biogenesis (system III type)
- protoheme + an apo-[c-type cytochrome] with reduced L-cysteine residues → a c-type cytochrome in the cytosol. cytochrome c heme-lyase, encoded by (S_promiscuus_M_contig6_16336_1) or (S_promiscuus_M_contig9_18799_1).

cytochrome c biogenesis (system II type)
- protoheme + an apo-[c-type cytochrome] with reduced L-cysteine residues → a c-type cytochrome in the cytosol. cytochrome c heme-lyase, encoded by (S_promiscuus_M_contig6_16336_1) or (S_promiscuus_M_contig9_18799_1).

S-adenosyl-L-methionine salvage I
- 5-methyltetrahydropteroyl tri-L-glutamate + L-homocysteine → tetrahydropteroyl tri-L-glutamate + L-methionine in the cytosol. 5-methyltetrahydropteroyltri-L-glutamate:L-homocysteine S-methyltransferase, encoded by S_promiscuus_M_contig7_17048_1.
- ATP + L-methionine + H2O → S-adenosyl-L-methionine + phosphate + diphosphate in the cytosol. ATP:L-methione S-adenosyltransferase, encoded by S_promiscuus_M_contig3_8925_1.

L-methionine biosynthesis III
- 5-methyltetrahydropteroyl tri-L-glutamate + L-homocysteine → tetrahydropteroyl tri-L-glutamate + L-methionine in the cytosol. 5-methyltetrahydropteroyltri-L-glutamate:L-homocysteine S-methyltransferase, encoded by S_promiscuus_M_contig7_17048_1.
- a 5-methyltetrahydrofolate + L-homocysteine → L-methionine + a tetrahydrofolate in the cytosol. 5-Methyltetrahydrofolate:L-homocysteine S-methyltransferase, encoded by S_promiscuus_M_contig3_9488_1.

L-threonine biosynthesis
- L-homoserine + ATP → O-phospho-L-homoserine + ADP + H+ in the cytosol. ATP:L-homoserine O-phosphotransferase, encoded by (S_promiscuus_M_contig5_14452_1) or (S_promiscuus_M_contig10_1289_1).
- O-phospho-L-homoserine + H2O → phosphate + L-threonine in the cytosol. O-Phospho-L-homoserine phospho-lyase (adding water), encoded by S_promiscuus_M_contig1_181_1.

dhurrin degradation
- (S)-4-hydroxymandelonitrile → 4-hydroxybenzaldehyde + hydrogen cyanide in the cytosol. 4-Hydroxymandelonitrile hydroxybenzaldehyde-lyase, encoded by S_promiscuus_M_contig35_10882_1.

mevalonate degradation
- (S)-3-hydroxy-3-methylglutaryl-CoA → acetoacetate + acetyl-CoA in the cytosol. (S)-3-Hydroxy-3-methylglutaryl-CoA acetoacetate-lyase, encoded by (S_promiscuus_M_contig14_3072_1) or (S_promiscuus_M_contig55_15617_1).